Organism: Triticum turgidum
Source: MapMan bin assignment (PLAZA 5.0)

Genes assigned to this bin (4):
TRITD3Av1G225800, TRITD3Bv1G204960, TRITD3Bv1G208980, TRITD3Av1G220890

MapMan bin: RNA biosynthesis > RNA polymerase II-dependent transcription > transcription co-activation > TAF module shared with SAGA/TFIId complexes > component TAF12
Identifier: 15.3.4.1.5
Parent bin: RNA biosynthesis > RNA polymerase II-dependent transcription > transcription co-activation > TAF module shared with SAGA/TFIId complexes
